Organism: Hordeum vulgare
Source: MapMan bin assignment (PLAZA 5.0)

Genes assigned to this bin (1):
- Horvu_MOREX_4H01G235400

MapMan bin: RNA processing > pre-mRNA splicing > spliceosome-associated non-snRNP MOS4-associated complex (MAC) > associated components > component Prp17
Identifier: 16.2.5.2.11
Parent bin: RNA processing > pre-mRNA splicing > spliceosome-associated non-snRNP MOS4-associated complex (MAC) > associated components
